A KEGG organism pathway
Organism: Cellulomonas fengjieae (Prokaryotes > Bacteria > Actinomycetota > Cellulomonas)
Genes are placed on KEGG's reference pathway by orthology. The organism may not use every step.

[Reactions]
Propanoyl-CoA <=> Propenoyl-CoA. Propanoyl-CoA + Oxygen <=> Propenoyl-CoA + Hydrogen peroxide (R12356, EC 1.3.3.6). Catalysed by acyl-CoA oxidase: KG102_14770.
3-Oxopropanoate => Acetyl-CoA. 3-Oxopropanoate + CoA + NAD+ <=> Acetyl-CoA + CO2 + NADH + H+ (R00705, EC 1.2.1.18, 1.2.1.27). Catalysed by malonate-semialdehyde dehydrogenase (acetylating) / methylmalonate-semialdehyde dehydrogenase: KG102_00290.
3-Oxopropanoate => Acetyl-CoA. 3-Oxopropanoate + CoA + NADP+ <=> Acetyl-CoA + CO2 + NADPH + H+ (R00706, EC 1.2.1.18). Catalysed by malonate-semialdehyde dehydrogenase (acetylating) / methylmalonate-semialdehyde dehydrogenase: KG102_00290.
Propanoyl-CoA => (S)-Methylmalonyl-CoA. ATP + Propanoyl-CoA + HCO3- <=> ADP + Orthophosphate + (S)-Methylmalonyl-CoA (R01859, EC 6.4.1.3). Catalysed by acetyl-CoA/propionyl-CoA/long-chain acyl-CoA carboxylase, biotin carboxylase, biotin carboxyl carrier protein: KG102_03775; propionyl-CoA/long-chain acyl-CoA carboxylase carboxyl transferase subunit: KG102_03810.
2-Methylcitrate => (Z)-But-2-ene-1,2,3-tricarboxylate. 2-Methylcitrate <=> (Z)-But-2-ene-1,2,3-tricarboxylate + H2O (R04424, EC 4.2.1.79). Catalysed by 2-methylcitrate dehydratase: KG102_05460.
(2S,3R)-3-Hydroxybutane-1,2,3-tricarboxylate <=> Succinate. (2S,3R)-3-Hydroxybutane-1,2,3-tricarboxylate <=> Pyruvate + Succinate (R00409, EC 4.1.3.30). Catalysed by methylisocitrate lyase: prpB (KG102_05455).
Propanoyl-CoA <=> Propionyladenylate. Propionyladenylate + CoA <=> AMP + Propanoyl-CoA (R00926, EC 6.2.1.1). Catalysed by acetyl-CoA synthetase: acs (KG102_05950), acs (KG102_14180).
Propionyladenylate <=> Propanoate. ATP + Propanoate <=> Diphosphate + Propionyladenylate (R01354, EC 6.2.1.1). Catalysed by acetyl-CoA synthetase: acs.
Propanoyl phosphate <=> Propanoyl-CoA. Propanoyl-CoA + Orthophosphate <=> Propanoyl phosphate + CoA (R00921, EC 2.3.1.8). Catalysed by phosphate acetyltransferase: pta (KG102_13085).
2-Oxobutanoate <=> Propanoyl-CoA. 2-Oxobutanoate + CoA <=> Propanoyl-CoA + Formate (R06987, EC 2.3.1.54). Catalysed by formate C-acetyltransferase: pflB (KG102_00755), pflB (KG102_10035).
Thiamin diphosphate + 2-Oxobutanoate => 2-(alpha-Hydroxypropyl)thiamine diphosphate. 2-Oxobutanoate + Thiamin diphosphate <=> 2-(alpha-Hydroxypropyl)thiamine diphosphate + CO2 (R10996, EC 1.2.4.4). Catalysed by 2-oxoisovalerate dehydrogenase E1 component subunit alpha: pdhA (KG102_05135), pdhA (KG102_17290); 2-oxoisovalerate dehydrogenase E1 component subunit beta: KG102_05140, KG102_17285.
2-(alpha-Hydroxypropyl)thiamine diphosphate + Enzyme N6-(lipoyl)lysine <=> Enzyme N6-(S-propyldihydrolipoyl)lysine + Thiamin diphosphate (R10997, EC 1.2.4.4). Catalysed by 2-oxoisovalerate dehydrogenase E1 component subunit alpha: pdhA; 2-oxoisovalerate dehydrogenase E1 component subunit beta: KG102_05140, KG102_17285.
Enzyme N6-(S-propyldihydrolipoyl)lysine => Enzyme N6-(dihydrolipoyl)lysine + Propanoyl-CoA. Propanoyl-CoA + Enzyme N6-(dihydrolipoyl)lysine <=> CoA + Enzyme N6-(S-propyldihydrolipoyl)lysine (R10998, EC 2.3.1.168). Catalysed by 2-oxoisovalerate dehydrogenase E2 component (dihydrolipoyl transacylase): KG102_05145, KG102_17280.
Enzyme N6-(dihydrolipoyl)lysine => Enzyme N6-(lipoyl)lysine. Enzyme N6-(dihydrolipoyl)lysine + NAD+ <=> Enzyme N6-(lipoyl)lysine + NADH + H+ (R07618, EC 1.8.1.4). Catalysed by dihydrolipoyl dehydrogenase: lpdA (KG102_10470).
Propanoate <=> Propanoyl phosphate. ATP + Propanoate <=> ADP + Propanoyl phosphate (R01353, EC 2.7.2.1). Catalysed by acetate kinase: KG102_13090.
beta-Alanine <=> 3-Oxopropanoate. beta-Alanine + 2-Oxoglutarate <=> 3-Oxopropanoate + L-Glutamate (R00908, EC 2.6.1.19). Catalysed by 4-aminobutyrate aminotransferase / (S)-3-amino-2-methylpropionate transaminase / 5-aminovalerate transaminase: gabT (KG102_06600).
Acetyl-CoA => Malonyl-CoA. ATP + Acetyl-CoA + HCO3- <=> ADP + Orthophosphate + Malonyl-CoA (R00742, EC 6.4.1.2). Catalysed by acetyl-CoA/propionyl-CoA/long-chain acyl-CoA carboxylase, biotin carboxylase, biotin carboxyl carrier protein: KG102_03775.
(S)-Methylmalonate semialdehyde => Propanoyl-CoA. (S)-Methylmalonate semialdehyde + CoA + NAD+ <=> Propanoyl-CoA + CO2 + NADH + H+ (R00935, EC 1.2.1.27). Catalysed by malonate-semialdehyde dehydrogenase (acetylating) / methylmalonate-semialdehyde dehydrogenase: KG102_00290.
Succinate <=> Succinyl-CoA. ATP + Succinate + CoA <=> ADP + Orthophosphate + Succinyl-CoA (R00405, EC 6.2.1.5). Catalysed by succinyl-CoA synthetase alpha subunit: sucD (KG102_12885); succinyl-CoA synthetase beta subunit: sucC (KG102_12890).
2-Hydroxybutanoic acid <=> 2-Oxobutanoate. 2-Hydroxybutanoic acid + NAD+ <=> 2-Oxobutanoate + NADH + H+ (R01000, EC 1.1.1.27). Catalysed by L-lactate dehydrogenase: KG102_06950.

Name of this pathway: Propanoate metabolism - Cellulomonas fengjieae
KEGG pathway cfen00640
Class: Metabolism > Carbohydrate metabolism

[Modules complete in this genome]
Methylcitrate cycle (M00982)
